# Protein processing in endoplasmic reticulum - Prevotella histicola
KEGG pathway phis04141
Organism: Prevotella histicola (Prokaryotes > Bacteria > Bacteroidota > Prevotella)
Derived from the reference map by orthology, which does not show that the pathway is active here.
Only part of this genome's gene assignments is listed here.
Class: Genetic Information Processing > Folding, sorting and degradation

Genes:
  htpG (J5A62_03835): molecular chaperone HtpG [K04079]
  J5A62_02530: Hsp20/alpha crystallin family protein [K13993]
